A KEGG organism pathway
Organism: Rhodococcus pseudokoreensis (Prokaryotes > Bacteria > Actinomycetota > Rhodococcus)
Genes are placed on KEGG's reference pathway by orthology. The organism may not use every step.

[Reactions]
- Dolichyl phosphate D-mannose + [Protein]-L-serine <=> Dolichyl phosphate + G13027 (R07620, EC 2.4.1.109). Catalysed by dolichyl-phosphate-mannose-protein mannosyltransferase: JWS13_13315.

This pathway is Other types of O-glycan biosynthesis - Rhodococcus pseudokoreensis.
KEGG pathway rpsk00514
Class: Metabolism > Glycan biosynthesis and metabolism
